D-ribose degradation in Flintibacter faecis

Class: Carbohydrate metabolism. Proteins placed by automatic annotation (unreviewed entries).

Member: deoxyribokinase (EC 2.7.1.229). Genes: deoK (H8S55_03150, A0A8J6M3B7)
  2-deoxy-D-ribose + ATP = 2-deoxy-D-ribose 5-phosphate + ADP + H(+) [RHEA:30871]
